Organism: Spirochaeta isovalerica. Proteins placed by automatic annotation (unreviewed entries).

Member: dTDP-4-dehydrorhamnose 3,5-epimerase (EC 5.1.3.13). Genes: HNR50_002431 (A0A841RDQ4)
  dTDP-4-dehydro-6-deoxy-alpha-D-glucose = dTDP-4-dehydro-beta-L-rhamnose [RHEA:16969]
Member: dTDP-4-dehydrorhamnose reductase (EC 1.1.1.133). Genes: HNR50_002430 (A0A841RC04)
  dTDP-beta-L-rhamnose + NADP(+) = dTDP-4-dehydro-beta-L-rhamnose + NADPH + H(+) [RHEA:21796]

Pathway: dTDP-L-rhamnose biosynthesis (carbohydrate biosynthesis) in Spirochaeta isovalerica.
